Organism: Calamus simplicifolius
Source: MapMan bin assignment (PLAZA 5.0)

Genes assigned to this bin (2):
- CALSI_Maker00048017
- CALSI_Maker00050393

MapMan bin: Cell cycle organisation > mitosis and meiosis > sister chromatid separation > spindle assembly checkpoint machinery > checkpoint protein (MAD2)
Identifier: 13.3.4.5.4
Parent bin: Cell cycle organisation > mitosis and meiosis > sister chromatid separation > spindle assembly checkpoint machinery
